Selenocysteinyl-tRNA(Sec) biosynthesis in Sphingomonas alpina

Class: Aminoacyl-tRNA biosynthesis. Proteins placed by automatic annotation (unreviewed entries).

Sub-pathway: L-seryl-tRNA(Sec) from L-serine and tRNA(Sec)
Step 1 of 1: serine--tRNA ligase (EC 6.1.1.11). Genes: serS (H3Z74_08150, A0A7H0LN60)
  tRNA(Sec) + L-serine + ATP = L-seryl-tRNA(Sec) + AMP + diphosphate + H(+) [RHEA:42580]
  tRNA(Ser) + L-serine + ATP = L-seryl-tRNA(Ser) + AMP + diphosphate + H(+) [RHEA:12292]
